Glutathione biosynthesis in Adineta ricciae

Class: Sulfur metabolism. Proteins placed by automatic annotation (unreviewed entries).

Sub-pathway: glutathione from L-cysteine and L-glutamate
Step 1 of 2: glutamate--cysteine ligase (EC 6.3.2.2). Genes: XAT740_LOCUS2070 (A0A813RE18), XAT740_LOCUS4168 (A0A813U859), XAT740_LOCUS4768 (A0A813V488), XAT740_LOCUS5571 (A0A813W9M8), XAT740_LOCUS5757 (A0A813WSE7), XAT740_LOCUS32601 (A0A814Q7A3), XAT740_LOCUS23893 (A0A814X0F7), XAT740_LOCUS24177 (A0A814X357), XAT740_LOCUS28127 (A0A815CT79), XAT740_LOCUS42090 (A0A815W7Q8), XAT740_LOCUS43474 (A0A815XKQ8)
  L-cysteine + L-glutamate + ATP = gamma-L-glutamyl-L-cysteine + ADP + phosphate + H(+) [RHEA:13285]
Step 2 of 2: glutathione synthase (EC 6.3.2.3). Genes: XAT740_LOCUS9798 (A0A814C097), XAT740_LOCUS17616 (A0A814N0X5), XAT740_LOCUS24301 (A0A814X4T0), XAT740_LOCUS53821 (A0A816DZU9)
  gamma-L-glutamyl-L-cysteine + glycine + ATP = glutathione + ADP + phosphate + H(+) [RHEA:13557]

Not placed at a step:
Other members. Genes: XAT740_LOCUS15296 (A0A813W2F6), XAT740_LOCUS20204 (A0A814RPM7), XAT740_LOCUS37408 (A0A815QD07), XAT740_LOCUS37475 (A0A815QGA6)
